MapMan bin: Lipid metabolism > glycerolipid metabolism > phosphatidylethanolamine biosynthesis > CDP-ethanolamine pathway > serine decarboxylase
Species: Marchantia polymorpha
Database: MapMan bin assignment (MapMan store resource 538)
Identifier: 5.2.4.1.1
Parent bin: Lipid metabolism > glycerolipid metabolism > phosphatidylethanolamine biosynthesis > CDP-ethanolamine pathway

Genes assigned to this bin (1):
- mapoly0067s0048
